Pathway: Glycerophospholipid metabolism - Gracilinema caldarium
KEGG pathway scd00564
Organism: Gracilinema caldarium (Prokaryotes > Bacteria > Spirochaetota > Gracilinema)
Genes are placed on KEGG's reference pathway by orthology. The organism may not use every step.
Class: Metabolism > Lipid metabolism

Reactions
Phosphatidate => CDP-diacylglycerol. CTP + Phosphatidate <=> Diphosphate + CDP-diacylglycerol (R01799, EC 2.7.7.41). Catalysed by phosphatidate cytidylyltransferase: Spica_1419.
sn-Glycero-3-phosphocholine => sn-Glycerol 3-phosphate + Choline. sn-Glycero-3-phosphocholine + H2O <=> Choline + sn-Glycerol 3-phosphate (R01030, EC 3.1.4.46). Catalysed by glycerophosphoryl diester phosphodiesterase: Spica_1894, Spica_2512.
sn-Glycerol 3-phosphate <=> Glycerone phosphate. sn-Glycerol 3-phosphate + NAD+ <=> Glycerone phosphate + NADH + H+ (R00842, EC 1.1.1.94). Catalysed by glycerol-3-phosphate dehydrogenase (NAD(P)+): Spica_0491.
1-Acyl-sn-glycerol 3-phosphate => Phosphatidate. Phosphatidate + CoA <=> 1-Acyl-sn-glycerol 3-phosphate + Acyl-CoA (R02241, EC 2.3.1.51). Catalysed by 1-acyl-sn-glycerol-3-phosphate acyltransferase: Spica_1617, Spica_0249.
sn-Glycerol 3-phosphate <=> Glycerone phosphate. sn-Glycerol 3-phosphate + NADP+ <=> Glycerone phosphate + NADPH + H+ (R00844, EC 1.1.1.94). Catalysed by glycerol-3-phosphate dehydrogenase (NAD(P)+): Spica_0491.
sn-Glycerol 3-phosphate <=> Glycerone phosphate. sn-Glycerol 3-phosphate + FAD <=> Glycerone phosphate + FADH2 (R00848, EC 1.1.5.3). Catalysed by glycerol-3-phosphate dehydrogenase: Spica_0337, Spica_2723.
sn-Glycero-3-phosphoethanolamine => Ethanolamine + sn-Glycerol 3-phosphate. sn-Glycero-3-phosphoethanolamine + H2O <=> Ethanolamine + sn-Glycerol 3-phosphate (R01470, EC 3.1.4.46). Catalysed by glycerophosphoryl diester phosphodiesterase: Spica_1894, Spica_2512.
CDP-diacylglycerol => Phosphatidylglycerophosphate. CDP-diacylglycerol + sn-Glycerol 3-phosphate <=> CMP + Phosphatidylglycerophosphate (R01801, EC 2.7.8.5). Catalysed by CDP-diacylglycerol---glycerol-3-phosphate 3-phosphatidyltransferase: Spica_0442.
CDP-diacylglycerol + Phosphatidylglycerol => Cardiolipin. Phosphatidylglycerol + CDP-diacylglycerol <=> Cardiolipin + CMP (R02030, EC 2.7.8.41). Catalysed by cardiolipin synthase (CMP-forming): Spica_0441.

Compounds on the reference map, across all species
Acyl-CoA; L-Serine; Acetaldehyde; sn-Glycerol 3-phosphate; Glycerone phosphate; Choline; Phosphatidylcholine; Ethanolamine; CDP-diacylglycerol; CDP-choline; Phosphatidylglycerol; Ethanolamine phosphate; Phosphatidylethanolamine; Phosphatidate; CDP-glycerol; CDP-ethanolamine; Choline phosphate; sn-Glycerol 1-phosphate; 1,2-Diacyl-sn-glycerol; sn-Glycero-3-phosphocholine; 1-Acyl-sn-glycerol 3-phosphate; 1-Phosphatidyl-D-myo-inositol; N-Methylethanolamine phosphate; sn-Glycero-3-phosphoethanolamine; Phosphatidyl-N-methylethanolamine; Acetylcholine; Phosphatidylserine; Acylglycerone phosphate; 1-Acylglycerophosphoinositol; L-Serine-phosphoethanolamine; Phosphatidylglycerophosphate; 2-Acyl-sn-glycerol 3-phosphate; 1-Acyl-sn-glycero-3-phosphocholine; 2-Acyl-sn-glycero-3-phosphocholine; Phosphatidyl-N-dimethylethanolamine; 1-Acyl-sn-glycero-3-phosphoethanolamine; 3-(O-Geranylgeranyl)-sn-glycerol 1-phosphate; 2,3-Bis-(O-geranylgeranyl)-sn-glycerol 1-phosphate; 2-Acyl-sn-glycero-3-phosphoethanolamine; 2-Acyl-sn-glycero-3-phosphoserine; Aminoacyl-phosphatidylglycerol; Cardiolipin; Triethanolamine; Diethanolamine; Phosphodimethylethanolamine; CDP-2,3-bis-(O-geranylgeranyl)-sn-glycerol; 1-Acyl-sn-glycero-3-phosphoserine; 1-Acyl-sn-glycero-3-phosphoglycerol; Monolysocardiolipin; Diacylglycerylhomoserine; Diacylglyceryl-N,N,N-trimethylhomoserine; 2,3-Bis-(O-geranylgeranyl)-sn-glycero-1-phospho-L-serine; 2,3-Bis-(O-phytanyl)-sn-glycerol 1-phosphate; Heptaprenylglyceryl phosphate; Heptaprenylglycerol; Diacetylheptaprenylglycerol

Related pathways
Glycolysis / Gluconeogenesis; Glycine, serine and threonine metabolism; Glycerolipid metabolism; Inositol phosphate metabolism; Pyruvate metabolism
